AGORA2 Cardiobacterium valvarum F0432: Citric acid cycle
Organism: Cardiobacterium valvarum F0432
16 reactions and 14 genes.

reaction | equation | compartment | EC | gene rule | PMID
ACONTa: aconitase (half-reaction A, Citrate hydro-lyase) | Citrate <-> cis-Aconitate + H2O | cytosol | 4.2.1.3 | HMPREF9080_RS04000 | -
ACONTb: aconitase (half-reaction B, Isocitrate hydro-lyase) | cis-Aconitate + H2O <-> Isocitrate | cytosol | 4.2.1.3 | HMPREF9080_RS04000 | -
CITL: Citrate Lyase | Citrate -> Acetate + Oxaloacetate | cytosol | 4.1.3.6 | HMPREF9080_RS12265 or HMPREF9080_RS12270 or HMPREF9080_RS12260 | -
MDH: Malate Dehydrogenase | L-malate + NAD+ <-> H+ + NADH + Oxaloacetate | cytosol | 1.1.1.299, 1.1.1.37 | HMPREF9080_RS02795 | -
PPCKr: phosphoenolpyruvate carboxykinase | ATP + Oxaloacetate <-> ADP + CO2 + Phosphoenolpyruvate | cytosol | 4.1.1.49 | HMPREF9080_RS01020 | -
SUCD4: succinate dehyrdogenase | FADH2 + Ubiquinone-8 <-> FAD + Ubiquinol-8 | cytosol | 1.3.99.1 | HMPREF9080_RS08990 and HMPREF9080_RS08985 | -
3CARLPDH: 3-Carboxy-1-hydroxypropyl-ThPP:lipoamide | 3-Carboxy-1-hydroxypropyl-ThPP + lipoamide <-> S-Succinyldihydrolipoamide + Thiamine diphosphate | cytosol | 1.2.4.2 | HMPREF9080_RS11905 | -
r0163c: 2-oxoglutarate dehydrogenase | 2-Oxoglutarate + H+ + Thiamine diphosphate -> 3-Carboxy-1-hydroxypropyl-ThPP + CO2 | cytosol | 1.2.4.2 | HMPREF9080_RS11905 | -
FRD2: fumarate reductase | Fumarate + Menaquinol 8 -> Menaquinone 8 + Succinate | cytosol | 1.3.99.1 | HMPREF9080_RS08990 or unknown genes and HMPREF9080_RS08980 and unknown genes or (HMPREF9080_RS08990 and HMPREF9080_RS08985) | -
SUCD1: succinate dehydrogenase | FAD + Succinate <-> FADH2 + Fumarate | cytosol | 1.3.5.2 | (HMPREF9080_RS08985 and HMPREF9080_RS08990 and unknown gene) or HMPREF9080_RS08980 | -
FRD3: fumarate reductase | 2-Demethylmenaquinol 8 + Fumarate -> 2-Demethylmenaquinone 8 + Succinate | cytosol | 1.3.99.1 | HMPREF9080_RS08990 or unknown genes and HMPREF9080_RS08980 and unknown genes or (HMPREF9080_RS08990 and HMPREF9080_RS08985) | -
SUCDi: succinate dehydrogenase (irreversible) | Ubiquinone-8 + Succinate -> Fumarate + Ubiquinol-8 | cytosol | 1.3.5.2 | HMPREF9080_RS08990 or unknown genes and HMPREF9080_RS08980 and unknown genes or (HMPREF9080_RS08990 and HMPREF9080_RS08985) | -
FRD7: fumarate reductase | Fumarate + Ubiquinol-8 -> Ubiquinone-8 + Succinate | cytosol | 1.3.99.1 | - | -
SUCOAS: succinyl-CoA synthetase (ADP-forming) | ATP + CoA + Succinate <-> ADP + phosphate + Succinyl-CoA | cytosol | 6.2.1.5 | HMPREF9080_RS12095 and HMPREF9080_RS12100 | -
r0556ci: succinyl-CoA:enzyme N6-(dihydrolipoyl)lysine S-succinyltransferase, irreversible | dihydrolipoamide + Succinyl-CoA -> S-Succinyldihydrolipoamide + CoA | cytosol | - | HMPREF9080_RS11910 | -
FUM: Fumarase | Fumarate + H2O <-> L-malate | cytosol | 4.2.1.2 | HMPREF9080_RS08530 | -